L-histidine biosynthesis in Abyssicoccus albus

Class: Amino-acid biosynthesis. Proteins placed by automatic annotation (unreviewed entries).

Sub-pathway: L-histidine from 5-phospho-alpha-D-ribose 1-diphosphate
Step 8 of 9: histidinol-phosphatase (EC 3.1.3.15). Genes: EDD62_1630 (A0A3N5BHV0)
  L-histidinol phosphate + H2O = L-histidinol + phosphate [RHEA:14465]
